Triacylglycerol degradation in Muntiacus reevesi

Class: Glycerolipid metabolism. Proteins placed by automatic annotation (unreviewed entries).

Member: triacylglycerol lipase (EC 3.1.1.3); hormone-sensitive lipase (EC 3.1.1.79). Genes: FD755_003843 (A0A5J5MRG6)
  a triacylglycerol + H2O = a diacylglycerol + a fatty acid + H(+) [RHEA:12044]
  1-(9Z-octadecenoyl)-glycerol + H2O = glycerol + (9Z)-octadecenoate + H(+) [RHEA:38487]
  1,2,3-tri-(9Z-octadecenoyl)-glycerol + H2O = di-(9Z)-octadecenoylglycerol + (9Z)-octadecenoate + H(+) [RHEA:38575]
  1,2-di-(9Z-octadecenoyl)-glycerol + (9Z)-octadecenoate + H(+) = 1,2,3-tri-(9Z-octadecenoyl)-glycerol + H2O [RHEA:38379]
  2-(9Z-octadecenoyl)-glycerol + H2O = glycerol + (9Z)-octadecenoate + H(+) [RHEA:38491]
  2-(5Z,8Z,11Z,14Z-eicosatetraenoyl)-glycerol + H2O = glycerol + (5Z,8Z,11Z,14Z)-eicosatetraenoate + H(+) [RHEA:26132]
  cholesteryl (9Z-octadecenoate) + H2O = cholesterol + (9Z)-octadecenoate + H(+) [RHEA:33875]
  a diacylglycerol + H2O = a monoacylglycerol + a fatty acid + H(+) [RHEA:32731]
  all-trans-retinyl hexadecanoate + H2O = all-trans-retinol + hexadecanoate + H(+) [RHEA:13933]
  1,2-di-(9Z-octadecenoyl)-sn-glycerol + H2O = (9Z-octadecenoyl)-glycerol + (9Z)-octadecenoate + H(+) [RHEA:39935]
  1-O-hexadecyl-2-acetyl-sn-glycerol + H2O = 1-O-hexadecyl-sn-glycerol + acetate + H(+) [RHEA:38563]
  1,2-di-(9Z-octadecenoyl)-glycerol + H2O = (9Z-octadecenoyl)-glycerol + (9Z)-octadecenoate + H(+) [RHEA:38455]
  2,3-di-(9Z)-octadecenoyl-sn-glycerol + H2O = 2-(9Z-octadecenoyl)-glycerol + (9Z)-octadecenoate + H(+) [RHEA:38383]
  1,2-di-(9Z-octadecenoyl)-glycerol + H2O = 2-(9Z-octadecenoyl)-glycerol + (9Z)-octadecenoate + H(+) [RHEA:38659]
  a monoacylglycerol + H2O = glycerol + a fatty acid + H(+) [RHEA:15245]
  1,3-di-(9Z-octadecenoyl)-glycerol + H2O = 1-(9Z-octadecenoyl)-glycerol + (9Z)-octadecenoate + H(+) [RHEA:39939]
